EMBL GEMs Photorhabdus temperata subsp thracensis DSM 15199: Glycine, serine, alanine, and threonine metabolism
Organism: Photorhabdus temperata subsp thracensis DSM 15199
3 reactions and 3 genes.
The model file names no subsystems; reactions are grouped by the subsystem or pathway that their identifiers have in BiGG, VMH, KEGG or MetaCyc, so a group may be only a fragment of its pathway.

- L-2-Amino-3-oxobutanoate + CoA -> Acetyl-CoA + Glycine in the cytosol. Glycine C acetyltransferase  irreversible (EC 2.3.1.37), encoded by WP_046974532.1.
- L-Allo-threonine -> Acetaldehyde + Glycine in the cytosol. L-allo-Threonine Aldolase (EC 4.1.2.5), encoded by WP_046973592.1 or WP_046974729.1.
- L-Threonine -> Acetaldehyde + Glycine in the cytosol. Threonine aldolase (EC 4.1.2.5), encoded by WP_046973592.1 or WP_046974729.1.